Organism: Oryza sativa ssp. indica
Source: MapMan bin assignment (PLAZA 5.0)

Genes assigned to this bin (1):
- OsR498G0204892600.01

MapMan bin: RNA processing > organelle machinery > pre-mRNA splicing > mitochondrial RNA splicing > group-II intron splicing > splicing factor (mTERF)
Identifier: 16.11.4.2.1.5
Parent bin: RNA processing > organelle machinery > pre-mRNA splicing > mitochondrial RNA splicing > group-II intron splicing
